KBase model GCF_000968175.1: Cysteine and methionine metabolism
Organism: Xenorhabdus poinarii G6
15 reactions and 14 genes.
The model file names no subsystems; reactions are grouped by the subsystem or pathway that their identifiers have in BiGG, VMH, KEGG or MetaCyc, so a group may be only a fragment of its pathway.

- Acetyl-CoA + L-Serine => CoA + O-Acetyl-L-serine in the cytosol. acetyl-CoA:L-serine O-acetyltransferase (EC 2.3.1.30), encoded by XPG1_RS16460. KEGG R00586.
- H2S + O-Acetyl-L-serine => Acetate + L-Cysteine in the cytosol. O3-acetyl-L-serine:hydrogen-sulfide 2-amino-2-carboxyethyltransferase (EC 2.5.1.47, 2.5.1.65), encoded by (XPG1_RS05115 and XPG1_RS05140) or XPG1_RS02120. KEGG R00897.
- L-Cysteine + O-Acetyl-L-homoserine <=> Acetate + H+ + Cystathionine in the cytosol. O-Acetyl-L-homoserine succinate-lyase (adding cysteine) (EC 2.5.1.48), encoded by XPG1_RS16275. KEGG R03217.
- H2O + L-Cysteine => NH3 + Pyruvate + H+ + H2S in the cytosol. L-Cysteine hydrogen-sulfide-lyase (deaminating; pyruvate-forming) (EC 4.1.99.1, 4.4.1.1, 4.4.1.28), encoded by (XPG1_RS02965 and XPG1_RS15180) or XPG1_RS13430. KEGG R00782.
- H2S + O-Succinyl-L-homoserine => Succinate + Homocysteine in the cytosol. O4-succinyl-L-homoserine:hydrogen sulfide S-(3-amino-3-carboxypropyl)transferase (EC 2.5.1.-, 2.5.1.48), encoded by XPG1_RS02305. KEGG R01288.
- Homocysteine + 5-Methyltetrahydropteroyltri-L-glutamate <=> L-Methionine + Tetrahydropteroyltri-L-glutamate in the cytosol. 5-Methyltetrahydropteroyltri-L-glutamate:L-homocysteine S-methyltransferase (EC 2.1.1.14), encoded by XPG1_RS13950. KEGG R04405.
- H2O + ATP + L-Methionine => Phosphate + PPi + S-Adenosyl-L-methionine + H+ in the cytosol. ATP:L-methionine S-adenosyltransferase (EC 2.5.1.6), encoded by XPG1_RS02885. KEGG R00177.
- H2O + L-Methionine + trdox <=> L-Methionine S-oxide + trdrd in the cytosol. L-methionine:oxidized-thioredoxin S-oxidoreductase (EC 1.8.4.13, 1.8.4.14), encoded by XPG1_RS15435. KEGG R02025.
- H2S2O3 + O-Acetyl-L-homoserine + trdrd => Acetate + H+ + Sulfite + Homocysteine + trdox in the cytosol. O-acetyl-L-homoserine acetate-lyase (L-homocysteine forming), encoded by XPG1_RS02305. KEGG R02026.
- Homocysteine + 5-Methyltetrahydrofolate => L-Methionine + Tetrahydrofolate in the cytosol. 5-Methyltetrahydrofolate:L-homocysteine S-methyltransferase (EC 2.1.1.13), no gene assigned. KEGG R00946.
- H2S + O-Acetyl-L-homoserine => Acetate + Homocysteine in the cytosol. O-acetyl-L-homoserine:hydrogen sulfide S-(3-amino-3-carboxypropyl)transferase (EC 2.5.1.49, 4.2.99.10), encoded by XPG1_RS02305. KEGG R01287.
- H2O + 5-Methylthioadenosine <=> Adenine + 5-Methylthio-D-ribose in the cytosol. Methylthioadenosine methylthioribohydrolase (EC 3.2.2.16, 3.2.2.9), encoded by XPG1_RS02825. KEGG R01401.
- H2O + S-Adenosyl-homocysteine <=> Adenine + S-Ribosylhomocysteine in the cytosol. S-Adenosyl-L-homocysteine homocysteinylribohydrolase (EC 3.2.2.9), encoded by XPG1_RS02825. KEGG R00194.
- Succinyl-CoA + L-Homoserine => CoA + O-Succinyl-L-homoserine in the cytosol. Succinyl-CoA:L-homoserine O-succinyltransferase (EC 2.3.1.46), encoded by XPG1_RS14095. KEGG R01777.
- H2O + O-Succinyl-L-homoserine => NH3 + Succinate + H+ + 2-Oxobutyrate in the cytosol. O-Succinyl-L-homoserine succinate-lyase (deaminating; 2-oxobutanoate-forming) (EC 2.5.1.48, 4.3.1.-), encoded by XPG1_RS16275. KEGG R00999.

Genes: XPG1_RS16460, XPG1_RS02825, XPG1_RS05115, XPG1_RS05140, XPG1_RS02120, XPG1_RS02305, XPG1_RS13950, XPG1_RS02965, XPG1_RS15180, XPG1_RS13430, XPG1_RS02885, XPG1_RS16275, XPG1_RS15435, XPG1_RS14095